Pathway: Carotenoid biosynthesis - Aquitalea magnusonii
KEGG pathway amah00906
Organism: Aquitalea magnusonii (Prokaryotes > Bacteria > Betaproteobacteria > Aquitalea)
The steps and any description are KEGG's general ones. This genome's genes are matched to them by orthology.
Class: Metabolism > Metabolism of terpenoids and polyketides

[Reactions]
Geranylgeranyl diphosphate => Prephytoene diphosphate. 2 Geranylgeranyl diphosphate <=> Diphosphate + Prephytoene diphosphate (R02065, EC 2.5.1.32). Catalysed by 15-cis-phytoene synthase: DLM_0807.
Prephytoene diphosphate => 15-cis-Phytoene. Prephytoene diphosphate <=> Diphosphate + 15-cis-Phytoene (R04218, EC 2.5.1.32). Catalysed by 15-cis-phytoene synthase: DLM_0807.
Prephytoene diphosphate => 15-cis-Phytoene. Prephytoene diphosphate <=> all-trans-Phytoene + Diphosphate (R07270, EC 2.5.1.32). Catalysed by 15-cis-phytoene synthase: DLM_0807.
